UMP biosynthesis via de novo pathway in Thalassotalea litorea

Class: Pyrimidine metabolism. Proteins placed by automatic annotation (unreviewed entries).

Sub-pathway: (S)-dihydroorotate from bicarbonate
Step 1 of 3: carbamoyl-phosphate synthase (glutamine-hydrolyzing) (EC 6.3.5.5); glutaminase (EC 3.5.1.2). Genes: carA (FE810_13250, A0A5R9IEG5)
  hydrogencarbonate + L-glutamine + 2 ATP + H2O = carbamoyl phosphate + L-glutamate + 2 ADP + phosphate + 2 H(+) [RHEA:18633]
  L-glutamine + H2O = L-glutamate + NH4(+) [RHEA:15889]
Step 1 of 3: carbamoyl-phosphate synthase (glutamine-hydrolyzing) (EC 6.3.5.5); carbamoyl-phosphate synthase (ammonia) (EC 6.3.4.16). Genes: carB (FE810_13245, A0A5R9IEJ5)
  hydrogencarbonate + L-glutamine + 2 ATP + H2O = carbamoyl phosphate + L-glutamate + 2 ADP + phosphate + 2 H(+) [RHEA:18633]
  hydrogencarbonate + NH4(+) + 2 ATP = carbamoyl phosphate + 2 ADP + phosphate + 2 H(+) [RHEA:18029]
Step 2 of 3: aspartate carbamoyltransferase (EC 2.1.3.2). Genes: FE810_11780 (A0A5R9II72)
  carbamoyl phosphate + L-aspartate = N-carbamoyl-L-aspartate + phosphate + H(+) [RHEA:20013]
Step 3 of 3: dihydroorotase (EC 3.5.2.3). Genes: pyrC (FE810_05570, A0A5R9IW94)
  (S)-dihydroorotate + H2O = N-carbamoyl-L-aspartate + H(+) [RHEA:24296]

Sub-pathway: orotate from (S)-dihydroorotate (quinone route)
Step 1 of 1: dihydroorotate dehydrogenase (quinone) (EC 1.3.5.2). Genes: pyrD (FE810_00090, A0A5R9IRZ9)
  (S)-dihydroorotate + a quinone = orotate + a quinol [RHEA:30187]

Sub-pathway: UMP from orotate
Step 1 of 2: orotate phosphoribosyltransferase (EC 2.4.2.10). Genes: pyrE (FE810_08435, A0A5R9IML4)
  orotidine 5'-phosphate + diphosphate = orotate + 5-phospho-alpha-D-ribose 1-diphosphate [RHEA:10380]
Step 2 of 2: orotidine-5'-phosphate decarboxylase (EC 4.1.1.23). Genes: pyrF (FE810_00315, A0A5R9IY41)
  orotidine 5'-phosphate + H(+) = UMP + CO2 [RHEA:11596]
